One subsystem of AGORA2 Enterococcus caccae ATCC BAA 1240, a genome-scale metabolic model of Enterococcus caccae ATCC BAA 1240, version 2.01: 32 reactions and 58 genes.

reaction | equation | compartment | EC | gene rule | PMID
6-phospho-beta-glucosidase | H2O + Salicin 6-phosphate → 2-(Hydroxymethyl)phenol + D-Glucose 6-phosphate | cytosol | 3.2.1.86 | g.30368.CDS.356 or g.30368.CDS.1396 or g.30368.CDS.1873 or g.30368.CDS.2831 or g.30368.CDS.2617 or g.30368.CDS.716 or g.30368.CDS.3239 or g.30368.CDS.2735 or g.30368.CDS.3071 or g.30368.CDS.2789 or g.30368.CDS.1867 or g.30368.CDS.1160 or g.30368.CDS.305 or g.30368.CDS.1976 or g.30368.CDS.2192 | -
alpha-D-Glucose 6-phosphate ketol-isomerase | D-Glucose 6-phosphate ⇌ beta-D-glucose 6-phosphate | cytosol | 5.3.1.9 | g.30368.CDS.178 | -
beta-D-Glucose 6-phosphate ketol-isomerase | beta-D-glucose 6-phosphate ⇌ D-Fructose 6-phosphate | cytosol | 5.3.1.9 | g.30368.CDS.178 | -
Phosphofructokinase | ATP + D-Fructose 6-phosphate → ADP + D-Fructose 1,6-bisphosphate + H+ | cytosol | 2.7.1.11 | 1158612.4.688_22.peg | -
Fructose-Bisphosphate Aldolase | D-Fructose 1,6-bisphosphate ⇌ Dihydroxyacetone phosphate + Glyceraldehyde 3-phosphate | cytosol | 4.1.2.13 | 1158612.4.1987_5.peg or 1158612.4.3133_5.peg | -
Triose-Phosphate Isomerase | Dihydroxyacetone phosphate ⇌ Glyceraldehyde 3-phosphate | cytosol | 5.3.1.1 | 1158612.4.1592_45.peg | -
Glyceraldehyde-3-Phosphate Dehydrogenase | Glyceraldehyde 3-phosphate + NAD+ + phosphate ⇌ 3-Phospho-D-glyceroyl phosphate + H+ + NADH | cytosol | 1.2.1.12, 1.2.1.59 | 1158612.4.1590_11.peg or 1158612.4.866_11.peg | -
Diphosphoglyceromutase | 3-Phospho-D-glyceroyl phosphate ⇌ 2,3-bisphosphonato-D-glycerate(5-) + H+ | cytosol | 5.4.2.4 | g.30368.CDS.823 | -
Phosphoglycerate Kinase | 3-Phospho-D-glycerate + ATP ⇌ 3-Phospho-D-glyceroyl phosphate + ADP | cytosol | 2.7.2.3 | 1158612.4.1591_30.peg | -
Fructose-Bisphosphatase | D-Fructose 1,6-bisphosphate + H2O → D-Fructose 6-phosphate + phosphate | cytosol | 3.1.3.11 | 1158612.4.1098_9.peg | -
Glucose-6-Phosphate Isomerase | D-Glucose 6-phosphate ⇌ D-Fructose 6-phosphate | cytosol | 5.3.1.9 | 1158612.4.796_27.peg | -
phosphoglucomutase | beta D-Glucose 1-phosphate ⇌ beta-D-glucose 6-phosphate | cytosol | 5.4.2.2 | (g.30368.CDS.2526 or g.30368.CDS.2531) or (g.30368.CDS.2531 or g.30368.CDS.2526) | -
Phosphoglucomutase | D-Glucose 1-phosphate ⇌ D-Glucose 6-phosphate | cytosol | 5.4.2.2, 5.4.2.5, 5.4.2.8 | g.30368.CDS.2531 or g.30368.CDS.2526 | -
Salicin 6 phosphate glucohydrolase | H2O + Salicin 6-phosphate → 2-(Hydroxymethyl)phenol + beta-D-glucose 6-phosphate | cytosol | 3.2.1.86 | (g.30368.CDS.2831 or g.30368.CDS.2617 or g.30368.CDS.716 or g.30368.CDS.356 or g.30368.CDS.1396 or g.30368.CDS.1873 or g.30368.CDS.305 or g.30368.CDS.1160 or g.30368.CDS.1976 or g.30368.CDS.2192 or g.30368.CDS.3239 or g.30368.CDS.2735 or g.30368.CDS.3071 or g.30368.CDS.2789 or g.30368.CDS.1867) or (g.30368.CDS.3239 or g.30368.CDS.2789 or g.30368.CDS.3071 or g.30368.CDS.2735 or g.30368.CDS.1867 or g.30368.CDS.305 or g.30368.CDS.1160 or g.30368.CDS.1976 or g.30368.CDS.2192 or g.30368.CDS.356 or g.30368.CDS.1396 or g.30368.CDS.1873 or g.30368.CDS.2831 or g.30368.CDS.2617 or g.30368.CDS.716) | -
Arbutin 6-phosphate glucohydrolase | Arbutin 6-phosphate + H2O → D-Glucose 6-phosphate + Hydroquinone | cytosol | 3.2.1.86 | g.30368.CDS.2831 or g.30368.CDS.716 or g.30368.CDS.2617 or g.30368.CDS.1396 or g.30368.CDS.356 or g.30368.CDS.1873 or g.30368.CDS.2192 or g.30368.CDS.1976 or g.30368.CDS.305 or g.30368.CDS.1160 or g.30368.CDS.3239 or g.30368.CDS.1867 or g.30368.CDS.2735 or g.30368.CDS.3071 or g.30368.CDS.2789 | -
Arbutin 6-phosphate glucohydrolase | Arbutin 6-phosphate + H2O → beta-D-glucose 6-phosphate + Hydroquinone | cytosol | 3.2.1.86 | (g.30368.CDS.1873 or g.30368.CDS.356 or g.30368.CDS.1396 or g.30368.CDS.716 or g.30368.CDS.2617 or g.30368.CDS.2831 or g.30368.CDS.2735 or g.30368.CDS.3071 or g.30368.CDS.2789 or g.30368.CDS.1867 or g.30368.CDS.3239 or g.30368.CDS.305 or g.30368.CDS.1160 or g.30368.CDS.1976 or g.30368.CDS.2192) or (g.30368.CDS.305 or g.30368.CDS.1160 or g.30368.CDS.2192 or g.30368.CDS.1976 or g.30368.CDS.3239 or g.30368.CDS.3071 or g.30368.CDS.2789 or g.30368.CDS.2735 or g.30368.CDS.1867 or g.30368.CDS.2831 or g.30368.CDS.2617 or g.30368.CDS.716 or g.30368.CDS.356 or g.30368.CDS.1396 or g.30368.CDS.1873) | -
alcohol dehydrogenase (ethanol) | Ethanol + NAD+ ⇌ Acetaldehyde + H+ + NADH | cytosol | 1.1.1.1, 1.1.1.71 | (g.30368.CDS.603 or g.30368.CDS.372 or g.30368.CDS.1317 or g.30368.CDS.127) or (g.30368.CDS.372 or g.30368.CDS.127 or g.30368.CDS.1317 or g.30368.CDS.603) | -
Thiamin diphosphate carboxylase | Acetaldehyde + Thiamine diphosphate ⇌ Hydroxy ethyl Thiamin diphosphate | cytosol | - | g.30368.CDS.1274 or g.30368.CDS.1274 | -
6-phospho-beta-glucosidase | 6-Phospho-beta-D-glucosyl-(1,4)-D-glucose + H2O → D-Glucose 6-phosphate + D-glucose | cytosol | 3.2.1.86 | (g.30368.CDS.1160 or g.30368.CDS.305 or g.30368.CDS.1976 or g.30368.CDS.2192 or g.30368.CDS.3239 or g.30368.CDS.3071 or g.30368.CDS.2789 or g.30368.CDS.2735 or g.30368.CDS.1867 or g.30368.CDS.2831 or g.30368.CDS.2617 or g.30368.CDS.716 or g.30368.CDS.356 or g.30368.CDS.1396 or g.30368.CDS.1873) or (g.30368.CDS.1160 or g.30368.CDS.305 or g.30368.CDS.1976 or g.30368.CDS.2192 or g.30368.CDS.3239 or g.30368.CDS.3071 or g.30368.CDS.2789 or g.30368.CDS.2735 or g.30368.CDS.1867 or g.30368.CDS.2831 or g.30368.CDS.716 or g.30368.CDS.2617 or g.30368.CDS.356 or g.30368.CDS.1396 or g.30368.CDS.1873) | -
aldose 1-epimerase (glucose), reversible | beta D-glucose ⇌ D-glucose | cytosol | 5.1.3.3 | g.30368.CDS.1095 | -
Hexokinase (D-Glucose:ATP) | ATP + D-glucose → ADP + D-Glucose 6-phosphate + H+ | cytosol | 2.7.1.1, 2.7.1.2 | 1158612.3.peg.3223 | -
Enolase | D-Glycerate 2-phosphate ⇌ H2O + Phosphoenolpyruvate | cytosol | 4.2.1.11 | 1158612.4.1593_3.peg | -
Pyruvate Kinase | ADP + H+ + Phosphoenolpyruvate → ATP + Pyruvate | cytosol | 2.7.1.40 | 1158612.4.689_36.peg | -
L-Lactate Dehydrogenase | L-lactate + NAD+ ⇌ H+ + NADH + Pyruvate | cytosol | 1.1.1.27 | (g.30368.CDS.2872 or g.30368.CDS.1628) or (g.30368.CDS.2872 or g.30368.CDS.1628) | -
Pyruvate,phosphate dikinase. | ATP + phosphate + Pyruvate → AMP + H+ + Phosphoenolpyruvate + Diphosphate | cytosol | 2.7.9.1 | g.30368.CDS.1154 | -
fructose-1-phosphate kinase | ATP + D-Fructose 1-phosphate → ADP + D-Fructose 1,6-bisphosphate + H+ | cytosol | 2.7.1.56 | 1158612.3.peg.1351 or 1158612.3.peg.26 or 1158612.3.peg.3093 | -
glucose-1-phosphate adenylyltransferase | ATP + D-Glucose 1-phosphate + H+ → ADP alpha-D-glucoside(2-) + Diphosphate | cytosol | 2.7.7.27 | g.30368.CDS.1226 and g.30368.CDS.1885 | -
ATPD-glucose 6-phosphotransferase | ATP + beta D-glucose → ADP + beta-D-glucose 6-phosphate + H+ | cytosol | 2.7.1.1 | g.30368.CDS.474 | -
pyruvate dehydrogenase (dihydrolipoamide) reversible | S-Acetyldihydrolipoamide + CoA ⇌ Acetyl-CoA + dihydrolipoamide | cytosol | 2.3.1.12 | g.30368.CDS.1972 | -
pyruvate dehydrogenase (dihydrolipoamide dehydrogenase) | dihydrolipoamide + NAD+ → H+ + lipoamide + NADH | cytosol | 1.8.1.4 | g.30368.CDS.1715 or g.30368.CDS.1601 | -
Phosphofructokinase | ATP + D-Tagatose 6-phosphate → ADP + H+ + D-Tagatose 1,6-biphosphate | cytosol | 2.7.1.11 | ((g.30368.CDS.1219 or g.30368.CDS.2112 or g.30368.CDS.767 or g.30368.CDS.201) and (g.30368.CDS.1219 or g.30368.CDS.767 or g.30368.CDS.2112)) or g.30368.CDS.348 or g.30368.CDS.199 or (g.30368.CDS.210 or g.30368.CDS.821) | -
Phosphoglycerate Mutase | D-Glycerate 2-phosphate ⇌ 3-Phospho-D-glycerate | cytosol | 5.4.2.1, 5.4.2.11, 5.4.2.12 | 1158612.4.2168_33.peg | -

Genes: g.30368.CDS.356, g.30368.CDS.1396, g.30368.CDS.1873, g.30368.CDS.2831, g.30368.CDS.2617, g.30368.CDS.716, g.30368.CDS.3239, g.30368.CDS.2735, g.30368.CDS.3071, g.30368.CDS.2789, g.30368.CDS.1867, g.30368.CDS.1160, g.30368.CDS.305, g.30368.CDS.1976, g.30368.CDS.2192, g.30368.CDS.603, g.30368.CDS.372, g.30368.CDS.1317, g.30368.CDS.127, g.30368.CDS.823, 1158612.4.1593_3.peg, 1158612.4.1987_5.peg, 1158612.4.3133_5.peg, 1158612.4.1098_9.peg, 1158612.3.peg.1351, 1158612.3.peg.26, 1158612.3.peg.3093, g.30368.CDS.178, g.30368.CDS.1095, 1158612.4.1590_11.peg, 1158612.4.866_11.peg, g.30368.CDS.1226, g.30368.CDS.1885, 1158612.3.peg.3223, g.30368.CDS.474, g.30368.CDS.2872, g.30368.CDS.1628, g.30368.CDS.1972, g.30368.CDS.1715, g.30368.CDS.1601, 1158612.4.688_22.peg, g.30368.CDS.1219, g.30368.CDS.2112, g.30368.CDS.767, g.30368.CDS.201, g.30368.CDS.348, g.30368.CDS.199, g.30368.CDS.210, g.30368.CDS.821, 1158612.4.796_27.peg, 1158612.4.1591_30.peg, 1158612.4.2168_33.peg, g.30368.CDS.2531, g.30368.CDS.2526, g.30368.CDS.1154, 1158612.4.689_36.peg, g.30368.CDS.1274, 1158612.4.1592_45.peg

Subsystem: Glycolysis/gluconeogenesis